(R)-pantothenate biosynthesis in Mycolicibacterium tokaiense

Class: Cofactor biosynthesis. Proteins placed by automatic annotation (unreviewed entries).

Sub-pathway: (R)-pantoate from 3-methyl-2-oxobutanoate
Step 1 of 2: 3-methyl-2-oxobutanoate hydroxymethyltransferase (EC 2.1.2.11). Genes: panB (NCTC10821_05381, A0A378TMF7)
  (6R)-5,10-methylene-5,6,7,8-tetrahydrofolate + 3-methyl-2-oxobutanoate + H2O = 2-dehydropantoate + (6S)-5,6,7,8-tetrahydrofolate [RHEA:11824]

Sub-pathway: (R)-pantothenate from (R)-pantoate and beta-alanine
Step 1 of 1: pantoate--beta-alanine ligase (AMP-forming) (EC 6.3.2.1). Genes: panC (NCTC10821_02646, A0A378TF29)
  (R)-pantoate + beta-alanine + ATP = (R)-pantothenate + AMP + diphosphate + H(+) [RHEA:10912]
